Organism: Acidiferrobacter thiooxydans. Proteins placed by automatic annotation (unreviewed entries).

Sub-pathway: acetyl-CoA from acetate
Step 1 of 2: acetate kinase (EC 2.7.2.1). Genes: ackA (C4900_03245, A0A368HKJ2)
  acetate + ATP = acetyl phosphate + ADP [RHEA:11352]

Pathway: acetyl-CoA biosynthesis (metabolic intermediate biosynthesis) in Acidiferrobacter thiooxydans.
